ADP-L-glycero-beta-D-manno-heptose biosynthesis in Dyadobacter psychrophilus

Class: Nucleotide-sugar biosynthesis. Proteins placed by automatic annotation (unreviewed entries).

Sub-pathway: ADP-L-glycero-beta-D-manno-heptose from D-glycero-beta-D-manno-heptose 7-phosphate
Step 4 of 4: ADP-glyceromanno-heptose 6-epimerase (EC 5.1.3.20). Genes: hldD (SAMN05660293_02950, A0A1T5FAD3)
  ADP-D-glycero-beta-D-manno-heptose = ADP-L-glycero-beta-D-manno-heptose [RHEA:17577]
